Ubiquinone biosynthesis in Lodderomyces elongisporus NRRL YB-4239

Class: Cofactor biosynthesis. Proteins placed by automatic annotation (unreviewed entries).

Member: 2-methoxy-6-polyprenyl-1,4-benzoquinol methylase (EC 2.1.1.201). Genes: COQ5 (LELG_00779, A5DTU3)
  a 2-methoxy-6-(all-trans-polyprenyl)benzene-1,4-diol + S-adenosyl-L-methionine = a 5-methoxy-2-methyl-3-(all-trans-polyprenyl)benzene-1,4-diol + S-adenosyl-L-homocysteine + H(+) [RHEA:28286]
Member: 3-demethylubiquinol 3-O-methyltransferase (EC 2.1.1.64); polyprenyldihydroxybenzoate methyltransferase (EC 2.1.1.114). Genes: COQ3 (LELG_04766, A5E577)
  a 3-demethylubiquinol + S-adenosyl-L-methionine = a ubiquinol + S-adenosyl-L-homocysteine + H(+) [RHEA:44380]
  a 3-demethylubiquinone + S-adenosyl-L-methionine = a ubiquinone + S-adenosyl-L-homocysteine [RHEA:81215]
  a 3,4-dihydroxy-5-(all-trans-polyprenyl)benzoate + S-adenosyl-L-methionine = a 4-hydroxy-3-methoxy-5-(all-trans-polyprenyl)benzoate + S-adenosyl-L-homocysteine + H(+) [RHEA:44452]
Member: 4-hydroxybenzoate polyprenyltransferase (EC 2.5.1.39). Genes: COQ2 (LELG_05239, A5E6K0)
  an all-trans-polyprenyl diphosphate + 4-hydroxybenzoate = a 4-hydroxy-3-(all-trans-polyprenyl)benzoate + diphosphate [RHEA:44504]
Member: 3-demethoxyubiquinol 3-hydroxylase (EC 1.14.99.60). Genes: COQ7 (LELG_03787, A5E2F0)
  a 5-methoxy-2-methyl-3-(all-trans-polyprenyl)benzene-1,4-diol + AH2 + O2 = a 3-demethylubiquinol + A + H2O [RHEA:50908]
Member: 2-methoxy-6-polyprenylphenol 4-hydroxylase (EC 1.14.15.46); 4-hydroxy-3-polyprenylbenzoate 5-hydroxylase (EC 1.14.15.45). Genes: COQ6 (LELG_01557, A5DW21)
  a 2-methoxy-6-(all-trans-polyprenyl)phenol + 2 reduced [2Fe-2S]-[ferredoxin] + O2 + 2 H(+) = a 2-methoxy-6-(all-trans-polyprenyl)benzene-1,4-diol + 2 oxidized [2Fe-2S]-[ferredoxin] + H2O [RHEA:81183]
  a 4-hydroxy-3-(all-trans-polyprenyl)benzoate + 2 reduced [2Fe-2S]-[ferredoxin] + O2 + 2 H(+) = a 3,4-dihydroxy-5-(all-trans-polyprenyl)benzoate + 2 oxidized [2Fe-2S]-[ferredoxin] + H2O [RHEA:81195]
Other members. Genes: LELG_05303 (A5E6R4)
